Propanoyl-CoA degradation in Comamonas serinivorans

Class: Metabolic intermediate metabolism. Proteins placed by automatic annotation (unreviewed entries).

Sub-pathway: succinyl-CoA from propanoyl-CoA
Step 1 of 3: propionyl-CoA carboxylase (EC 6.4.1.3). Genes: CCO03_08225 (A0A1Y0EML7)
  propanoyl-CoA + hydrogencarbonate + ATP = (S)-methylmalonyl-CoA + ADP + phosphate + H(+) [RHEA:23720]
